GDP-alpha-D-mannose biosynthesis in Microbotryum intermedium

Class: Nucleotide-sugar biosynthesis. Proteins placed by automatic annotation (unreviewed entries).

Sub-pathway: alpha-D-mannose 1-phosphate from D-fructose 6-phosphate
Step 1 of 2: mannose-6-phosphate isomerase (EC 5.3.1.8). Genes: BQ2448_1741 (A0A238FB07)
  D-mannose 6-phosphate = D-fructose 6-phosphate [RHEA:12356]
Step 2 of 2: phosphomannomutase (EC 5.4.2.8). Genes: BQ2448_8006 (A0A238FNW2), BQ2448_8005 (A0A238FV92)
  alpha-D-mannose 1-phosphate = D-mannose 6-phosphate [RHEA:11140]

Sub-pathway: GDP-alpha-D-mannose from alpha-D-mannose 1-phosphate (GTP route)
Step 1 of 1: mannose-1-phosphate guanylyltransferase (EC 2.7.7.13). Genes: BQ2448_728 (A0A238F664), BQ2448_4890 (A0A238FM91)
  alpha-D-mannose 1-phosphate + GTP + H(+) = GDP-alpha-D-mannose + diphosphate [RHEA:15229]
